Organism: Triticum aestivum

Inferred computationally, by protein orthology, from the curated rice pathway; names of forms and residue numbers follow that pathway's proteins.

Steps:

1. glutamate synthase (NADPH)
L-Gln + 2OG + NADPH + H+ => 2 L-Glu + NADP+
Compartment: plastid stroma
Catalysed by: glutamate synthase (NADPH) [cytosol], glutamate synthase (NADPH) activity (EC 1.4.1.13)
Where:
  L-Gln = L-glutamine zwitterion
  2OG = 2-oxoglutarate(2-)
  L-Glu = L-glutamate(1-)
  glutamate synthase (NADPH) = any of Homologues of hydroxyacid oxidase 1 (LOC_OS07G42440.1), Homologues of hydroxyacid oxidase 1 (LOC_OS04G53210.1), Homologues of hydroxyacid oxidase 1 (LOC_OS03G57220.1), Homologues of hydroxyacid oxidase 1 (LOC_OS07G05820.1)
  Homologues of hydroxyacid oxidase 1 (LOC_OS07G42440.1) = any of TraesCS2B02G194600, TraesCS5B02G266100, TraesCS2D02G175900, LOC123104178, LOC123187942, LOC123121936
  Homologues of hydroxyacid oxidase 1 (LOC_OS04G53210.1) = any of LOC123054632, LOC123190480, LOC123046776
  Homologues of hydroxyacid oxidase 1 (LOC_OS03G57220.1) = any of LOC123113580, LOC123105314, LOC123123107
  Homologues of hydroxyacid oxidase 1 (LOC_OS07G05820.1) = any of LOC123044949, LOC123188736

Participating genes (14): LOC123044949, LOC123046776, LOC123054632, LOC123104178, LOC123105314, LOC123113580, LOC123121936, LOC123123107, LOC123187942, LOC123188736, LOC123190480, TraesCS2B02G194600, TraesCS2D02G175900, TraesCS5B02G266100

These steps make up the pathway: Glutamate biosynthesis I
Plant Reactome R-TAE-1119596; GO: L-glutamate biosynthetic process (GO:0097054)

Part of: Amino acid biosynthesis